Folate Metabolism in Tsukamurella tyrosinosolvens DSM 44234
Subsystem of EMBL GEMs Tsukamurella tyrosinosolvens DSM 44234, a genome-scale metabolic model of Tsukamurella tyrosinosolvens DSM 44234. It holds 15 reactions and 13 genes.
The model file names no subsystems; reactions are grouped by the subsystem or pathway that their identifiers have in BiGG, VMH, KEGG or MetaCyc, so a group may be only a fragment of its pathway.

reaction | equation | compartment | EC | gene rule | PMID
FOLR2: Folate reductase | NADPH + Folate → 7,8-Dihydrofolate + NADP+ | cytosol | 1.5.1.3 | WP_068742180.1 | -
GCALDD: Glycolaldehyde dehydrogenase | Glycolaldehyde + H2O + NAD+ → Glycolate + 2 H+ + NADH | cytosol | 1.2.1.21 | WP_068739364.1 or WP_068739733.1 | -
HPPK: 2-amino-4-hydroxy-6-hydroxymethyldihydropteridine diphosphokinase | ATP + 2 Amino 4 hydroxy 6 hydroxymethyl 7 8 dihydropteridine → AMP + H+ + 2 Amino 4 hydroxy 6 hydroxymethyl 7 8 dihydropteridine diphosphate | cytosol | - | folK | -
FOLD3: Dihydropteroate synthase | 4-Aminobenzoate + 2 Amino 4 hydroxy 6 hydroxymethyl 7 8 dihydropteridine diphosphate → Dihydropteroate + Diphosphate | cytosol | 2.5.1.15 | WP_068741137.1 or WP_068741208.1 | -
FOMETRi: Aminomethyltransferase | 5-Formyltetrahydrofolate + H+ → H2O + 5,10-Methenyltetrahydrofolate | cytosol | 2.1.2.10 | WP_068739692.1 | -
MTHFC: Methenyltetrahydrofolate cyclohydrolase | H2O + 5,10-Methenyltetrahydrofolate ⇌ 10-Formyltetrahydrofolate + H+ | cytosol | 3.5.4.9 | WP_068522453.1 | -
FTHFD: Formyltetrahydrofolate deformylase | 10-Formyltetrahydrofolate + H2O → Formate + H+ + 5,6,7,8-Tetrahydrofolate | cytosol | 3.5.1.10 | WP_068522849.1 | -
GLYCL: Glycine Cleavage System | Glycine + NAD+ + 5,6,7,8-Tetrahydrofolate → CO2 + 5,10-Methylenetetrahydrofolate + NADH + Ammonium | cytosol | 2.1.2.10 | gcvH | -
MTHFD: Methylenetetrahydrofolate dehydrogenase (NADP) | 5,10-Methylenetetrahydrofolate + NADP+ ⇌ 5,10-Methenyltetrahydrofolate + NADPH | cytosol | 1.5.1.5 | WP_068522453.1 | -
THFAT: Tetrahydrofolate aminomethyltransferase | H2O + 5,10-Methenyltetrahydrofolate → 5-Formyltetrahydrofolate + H+ | cytosol | 2.1.2.10 | - | -
FTHFCL: 5 formethyltetrahydrofolate cyclo ligase | 5-Formyltetrahydrofolate + ATP → ADP + 5,10-Methenyltetrahydrofolate + Phosphate | cytosol | 6.3.3.2 | WP_068740979.1 | -
MTHFD2i: Methylenetetrahydrofolate dehydrogenase  NAD | 5,10-Methylenetetrahydrofolate + NAD+ → 5,10-Methenyltetrahydrofolate + NADH | cytosol | 1.5.1.15 | WP_068522453.1 or WP_082791170.1 | -
MTHFR2: 5,10-methylenetetrahydrofolate reductase (NADH) | 2 H+ + 5,10-Methylenetetrahydrofolate + NADH → 5-Methyltetrahydrofolate + NAD+ | cytosol | 1.5.1.20 | WP_068523175.1 | -
MTHFR2_1: 5,10-methylenetetrahydrofolate reductase (NADH) | H+ + 5,10-Methylenetetrahydrofolate + NADH → 5-Methyltetrahydrofolate + NAD+ | cytosol | 1.5.1.20 | WP_068523175.1 | -
MTHFR3: 5 10 methylenetetrahydrofolatereductase  NADPH | 2 H+ + 5,10-Methylenetetrahydrofolate + NADPH → 5-Methyltetrahydrofolate + NADP+ | cytosol | 1.5.1.20 | WP_068523175.1 | -

Genes: WP_068741137.1, WP_068741208.1, WP_068742180.1, WP_068739692.1, WP_068740979.1, WP_068522849.1, WP_068739364.1, WP_068739733.1, gcvH, folK, WP_068522453.1, WP_082791170.1, WP_068523175.1